Multi-process regulation > phosphatidylinositol and inositol phosphate system > degradation > inositol-phosphate monophosphatase (IMPL)
Arabidopsis thaliana, MapMan bin assignment (PLAZA 5.0)

Identifier: 27.5.2.2
Parent bin: Multi-process regulation > phosphatidylinositol and inositol phosphate system > degradation

Genes assigned to this bin (1):
- IMPL1 (myo-inositol monophosphatase like 1)
